KBase model GCF_000021805.1: Reactions with no subsystem (part 1 of 2)
Organism: Rippkaea orientalis PCC 8801
201 reactions and 191 genes.

- ATP + CoA + fa6 → PPi + AMP + fa6coa in the cytosol. FACOAL160(ISO) (EC 6.2.1.3), encoded by PCC8801_RS14810 and PCC8801_RS01640 and PCC8801_RS14805 and PCC8801_RS17985 and PCC8801_RS19715 and PCC8801_RS10420 and PCC8801_RS14800 and PCC8801_RS14775 and PCC8801_RS08945 and PCC8801_RS14785 and PCC8801_RS17980.
- fa6coa + 1-isohexadecanoyl-sn-glycerol 3-phosphate → CoA + H+ + 1,2-diisohexadecanoyl-sn-glycerol 3-phosphate in the cytosol. isohexadecanoyl-1-acylglycerol-3-phosphate O-acyltransferase (EC 2.3.1.51), encoded by PCC8801_RS06225 and PCC8801_RS20555.
- CTP + 1,2-diisohexadecanoyl-sn-glycerol 3-phosphate ⇌ PPi + H+ + CDP-1,2-diisohexadecanoylglycerol in the cytosol. isohexadecanoyl-phosphatidate cytidylyltransferase (EC 2.7.7.41), encoded by PCC8801_RS10900.
- Glycerol-3-phosphate + CDP-1,2-diisohexadecanoylglycerol ⇌ CMP + Diisohexadecanoylphosphatidylglycerophosphate in the cytosol. isohexadecanoyl-CDPdiacylglycerol:sn-glycerol-3-phosphate 3-phosphatidyltransferase (EC 2.7.8.5), encoded by PCC8801_RS18700.
- ATP + 1,2-Diisohexadecanoyl-sn-glycerol ⇌ ADP + 1,2-diisohexadecanoyl-sn-glycerol 3-phosphate in the cytosol. isohexadecanoyl-Diacylglycerol kinase (EC 2.7.1.107), encoded by PCC8801_RS11080.
- Glycerol-3-phosphate + fa6coa → CoA + 1-isohexadecanoyl-sn-glycerol 3-phosphate in the cytosol. isohexadecanoyl-glycerol-3-phosphate O-acyltransferase (EC 2.3.1.15), encoded by PCC8801_RS13785 and PCC8801_RS08805.
- CoA + 2 H+ + 14-methyl-pentadecanoyl-ACP ⇌ fa6coa + ACP in the cytosol. 14-methyl-pentadecanoyl-ACP:[acyl-carrier-protein] transferase (EC 2.3.1.0), encoded by PCC8801_RS08795 and PCC8801_RS14745 and PCC8801_RS14770.
- CoA + Myristoyl-ACP ⇌ Myristoyl-CoA + ACP in the cytosol. [Acyl-carrier-protein] acetyltransferase, encoded by PCC8801_RS14745 and PCC8801_RS08795 and PCC8801_RS14770.
- Glycerol-3-phosphate + Myristoyl-CoA → CoA + 1-tetradecanoyl-sn-glycerol 3-phosphate in the cytosol. myristoyl-glycerol-3-phosphate O-acyltransferase (EC 2.3.1.15), encoded by PCC8801_RS13785 and PCC8801_RS08805.
- H+ + Myristoyl-CoA + 1-tetradecanoyl-sn-glycerol 3-phosphate → CoA + 1,2-ditetradecanoyl-sn-glycerol 3-phosphate in the cytosol. myristoyl-1-acylglycerol-3-phosphate O-acyltransferase (EC 2.3.1.51), encoded by PCC8801_RS06225 and PCC8801_RS20555.
- CoA + H+ + Octodecanoyl-ACP ⇌ strcoa + ACP in the cytosol. stearyl-ACP:[acyl-carrier-protein] transferase (EC 2.3.1.3), encoded by PCC8801_RS14745 and PCC8801_RS08795 and PCC8801_RS14770.
- H+ + strcoa + 1-octadecanoyl-sn-glycerol 3-phosphate → CoA + 1,2-dioctadecanoyl-sn-glycerol 3-phosphate in the cytosol. stearoyl-1-acylglycerol-3-phosphate O-acyltransferase (EC 2.3.1.51), encoded by PCC8801_RS06225 and PCC8801_RS20555.
- CoA + 2 H+ + 13-methyl-tetra-decanoyl-ACP ⇌ fa3coa + ACP in the cytosol. 13-methyl-tetra-decanoyl-ACP:[acyl-carrier-protein] transferase (EC 2.3.1.0), encoded by PCC8801_RS14745 and PCC8801_RS08795 and PCC8801_RS14770.
- Glycerol-3-phosphate + fa3coa → CoA + 1-isopentadecanoyl-sn-glycerol 3-phosphate in the cytosol. isopentadecanoyl-glycerol-3-phosphate O-acyltransferase (EC 2.3.1.15), encoded by PCC8801_RS13785 and PCC8801_RS08805.
- fa3coa + 1-isopentadecanoyl-sn-glycerol 3-phosphate → CoA + H+ + 1,2-diisopentadecanoyl-sn-glycerol 3-phosphate in the cytosol. isopentadecanoyl-1-acylglycerol-3-phosphate O-acyltransferase (EC 2.3.1.51), encoded by PCC8801_RS06225 and PCC8801_RS20555.
- ATP + 1,2-Diisopentadecanoyl-sn-glycerol ⇌ ADP + 1,2-diisopentadecanoyl-sn-glycerol 3-phosphate in the cytosol. isopentadecanoyl-Diacylglycerol kinase (EC 2.7.1.107), encoded by PCC8801_RS11080.
- CTP + 1,2-diisopentadecanoyl-sn-glycerol 3-phosphate ⇌ PPi + H+ + CDP-1,2-diisopentadecanoylglycerol in the cytosol. isopentadecanoyl-phosphatidate cytidylyltransferase (EC 2.7.7.41), encoded by PCC8801_RS10900.
- Glycerol-3-phosphate + CDP-1,2-diisopentadecanoylglycerol ⇌ CMP + Diisopentadecanoylphosphatidylglycerophosphate in the cytosol. isopentadecanoyl-CDPdiacylglycerol:sn-glycerol-3-phosphate 3-phosphatidyltransferase (EC 2.7.8.5), encoded by PCC8801_RS18700.
- 2-Methylbutyryl-CoA + ACP ⇌ CoA + H+ + 2-methylbutyryl-ACP in the cytosol. 2-methylbutanoyl-CoA:[acyl-carrier-protein] transferase (EC 2.3.1.0), encoded by PCC8801_RS14745 and PCC8801_RS08795 and PCC8801_RS14770.
- Malonyl-acyl-carrierprotein- + 2-methylbutyryl-ACP → CO2 + ACP + 4-methyl-3-oxo-hexanoyl-ACP in the cytosol. 4-methyl-3-oxo-hexanoyl-ACP:malonyl-[acyl-carrier-protein] C-acyltransferase (decarboxylating) (EC 2.3.1.0), encoded by PCC8801_RS08800 and PCC8801_RS05755 and PCC8801_RS15850.
- Isobutyryl-CoA + ACP ⇌ CoA + H+ + isobutyryl-ACP in the cytosol. 2-methylpropionyl-CoA:[acyl-carrier-protein] transferase (EC 2.3.1.0), encoded by PCC8801_RS08795 and PCC8801_RS14745 and PCC8801_RS14770.
- Malonyl-acyl-carrierprotein- + isobutyryl-ACP → CO2 + ACP + 4-methyl-3-oxo-pentanoyl-ACP in the cytosol. 2-methylpropionyl-ACP:malonyl-[acyl-carrier-protein] C-acyltransferase (decarboxylating) (EC 2.3.1.0), encoded by PCC8801_RS08800 and PCC8801_RS15850 and PCC8801_RS05755.
- CoA + 2 H+ + 14-methyl-hexa-decanoyl-ACP ⇌ fa12coa + ACP in the cytosol. 14-methyl-hexa-decanoyl-ACP:[acyl-carrier-protein] transferase (EC 2.3.1.0), encoded by PCC8801_RS14745 and PCC8801_RS08795 and PCC8801_RS14770.
- fa12coa + 1-anteisoheptadecanoyl-sn-glycerol 3-phosphate → CoA + H+ + 1,2-dianteisoheptadecanoyl-sn-glycerol 3-phosphate in the cytosol. anteisoheptadecanoyl-1-acylglycerol-3-phosphate O-acyltransferase (EC 2.3.1.51), encoded by PCC8801_RS06225 and PCC8801_RS20555.
- ATP + 1,2-Dianteisoheptadecanoyl-sn-glycerol ⇌ ADP + 1,2-dianteisoheptadecanoyl-sn-glycerol 3-phosphate in the cytosol. anteisoheptadecanoyl-Diacylglycerol kinase (EC 2.7.1.107), encoded by PCC8801_RS11080.
- CTP + 1,2-dianteisoheptadecanoyl-sn-glycerol 3-phosphate ⇌ PPi + H+ + CDP-1,2-dianteisoheptadecanoylglycerol in the cytosol. anteisoheptadecanoyl-phosphatidate cytidylyltransferase (EC 2.7.7.41), encoded by PCC8801_RS10900.
- Glycerol-3-phosphate + CDP-1,2-dianteisoheptadecanoylglycerol ⇌ CMP + Dianteisoheptadecanoylphosphatidylglycerophosphate in the cytosol. anteisoheptadecanoyl-CDPdiacylglycerol:sn-glycerol-3-phosphate 3-phosphatidyltransferase (EC 2.7.8.5), encoded by PCC8801_RS18700.
- H2O + Dianteisoheptadecanoylphosphatidylglycerophosphate → Phosphate + H+ + Dianteisoheptadecanoylphosphatidylglycerol in the cytosol. anteisoheptadecanoyl-Phosphatidylglycerophosphate phosphohydrolase (EC 3.1.3.27), no gene assigned.
- 2 Dianteisoheptadecanoylphosphatidylglycerol → Glycerol + Anteisoheptadecanoylcardiolipin (B. subtilis) in the cytosol. anteisoheptadecanoyl-cardiolipin synthase, no gene assigned.
- 35.5403 H2O + 40.1102 ATP + 0.00309647 NAD + 0.00309647 NADP + 0.00309647 CoA + 0.00309647 FAD + 0.00309647 Pyridoxal phosphate + 0.00309647 S-Adenosyl-L-methionine + 0.219088 L-Glutamate + 0.00309647 Heme + 0.00309647 Mn2+ + 0.50987 Glycine + 0.00309647 Zn2+ + 0.427934 L-Alanine + 0.135407 GTP + 0.285438 L-Lysine + 0.200831 L-Aspartate + 0.00309647 GSH + 0.00309647 Sulfate + 0.246697 L-Arginine + 0.0841036 CTP + 0.219088 L-Glutamine + 0.179456 L-Serine + 0.00309647 TPP + 0.00309647 Cu2+ + 0.127801 L-Methionine + 0.0908319 UTP + 0.00309647 Ca2+ + 0.0472019 L-Tryptophan + 0.154519 L-Phenylalanine + 0.120677 L-Tyrosine + 0.0761465 L-Cysteine + 0.00309647 Tetrahydrofolate + 0.00309647 Cl- + 0.375389 L-Leucine + 0.0192909 dATP + 0.00309647 Putrescine + 0.0792636 L-Histidine + 0.184355 L-Proline + 0.200831 L-Asparagine + 0.00309647 Co2+ + 0.352233 L-Valine + 0.211073 L-Threonine + 0.00309647 Calomide + 0.00309647 10-Formyltetrahydrofolate + 0.00309647 K+ + 0.00309647 Riboflavin + 0.0127538 dGTP + 0.00309647 Mg + 0.00309647 Spermidine + 0.241799 L-Isoleucine + 0.00309647 5-Methyltetrahydrofolate + 0.0127538 dCTP + 0.0192909 TTP + 0.00309647 Siroheme + 0.0250106 Bactoprenyl diphosphate + 0.00309647 Fe2+ + 0.00309647 fe3 + 0.00309647 ACP + 0.00309647 2-Demethylmenaquinone 8 + 0.0250106 core oligosaccharide lipid A + 0.00309647 Menaquinone 8 + 0.010648 phosphatidylethanolamine dioctadecanoyl + 0.010648 Phosphatidylglycerol dioctadecanoyl + 0.00309647 Ubiquinone-8 + 0.0250106 Peptidoglycan polymer (n subunits) + 0.010648 Diisoheptadecanoylphosphatidylethanolamine + 0.010648 Dianteisoheptadecanoylphosphatidylethanolamine + 0.010648 Diisoheptadecanoylphosphatidylglycerol + 0.010648 Dianteisoheptadecanoylphosphatidylglycerol + 0.010648 Stearoylcardiolipin (B. subtilis) + 0.010648 Isoheptadecanoylcardiolipin (B. subtilis) + 0.010648 Anteisoheptadecanoylcardiolipin (B. subtilis) + Protein biosynthesis + DNA replication + RNA transcription → 40 ADP + 39.9969 Phosphate + 0.484608 PPi + 40 H+ + 0.00309647 Dimethylbenzimidazole + 0.00309647 Cobinamide + Biomass + 0.00309647 apo-ACP + 0.0250106 Peptidoglycan polymer (n-1 subunits) in the cytosol. GramNegativeBiomass auto biomass, no gene assigned.
- Prenol-45n teichoic acid-glucose substituted + Peptidoglycan polymer (n-1 subunits) ⇌ H+ + Undecaprenylphosphate + glycerol teichoic acid (n=45), linked, glucose substituted in the cytosol. Teichoic acid (glucose substituted) export (EC 3.6.3.40), encoded by PCC8801_RS09085.
- Prenol-45n teichoic acid + Peptidoglycan polymer (n-1 subunits) ⇌ H+ + Undecaprenylphosphate + glycerol teichoic acid (n=45), linked, unsubstituted in the cytosol. Teichoic acid (unsubstituted) export (EC 3.6.3.40), encoded by PCC8801_RS09085.
- Prenol-45n teichoic acid-alanine substituted + Peptidoglycan polymer (n-1 subunits) ⇌ H+ + Undecaprenylphosphate + glycerol teichoic acid (n=45), linked, D-ala substituted in the cytosol. Teichoic acid (D-alanine substituted) export (EC 3.6.3.40), encoded by PCC8801_RS09085.
- Undecaprenyl-diphospho-N-acetylmuramoyl--N-acetylglucosamine-L-ala-D-glu-meso-2-6-diaminopimeloyl-D-ala-D-ala + Peptidoglycan polymer (n-1 subunits) ⇌ Bactoprenyl diphosphate + Peptidoglycan polymer (n subunits) in the cytosol. Peptidoglycan subunit synthesis, encoded by PCC8801_RS09355 and PCC8801_RS12175 and PCC8801_RS01095 and PCC8801_RS06535.
- L-Serine + CDP-1,2-dianteisoheptadecanoylglycerol → CMP + 2 H+ + Dianteisoheptadecanoylphosphatidylserine in the cytosol. anteisoheptadecanoyl-CDPdiacylglycerol-serine O-phosphatidyltransferase (EC 2.7.8.8), no gene assigned.
- 2 H+ + Dianteisoheptadecanoylphosphatidylserine → CO2 + Dianteisoheptadecanoylphosphatidylethanolamine in the cytosol. anteisoheptadecanoyl-phosphatidylserine decarboxylase (EC 4.1.1.65), no gene assigned.
- Glycerol-3-phosphate + fa12coa → CoA + 1-anteisoheptadecanoyl-sn-glycerol 3-phosphate in the cytosol. anteisoheptadecanoyl-glycerol-3-phosphate O-acyltransferase (EC 2.3.1.15), encoded by PCC8801_RS13785 and PCC8801_RS08805.
- CoA + 2 H+ + 12-methyl-tetra-decanoyl-ACP ⇌ fa4coa + ACP in the cytosol. 12-methyl-tetra-decanoyl-ACP:[acyl-carrier-protein] transferase (EC 2.3.1.0), encoded by PCC8801_RS14745 and PCC8801_RS08795 and PCC8801_RS14770.
- Glycerol-3-phosphate + fa4coa → CoA + 1-anteisopentadecanoyl-sn-glycerol 3-phosphate in the cytosol. anteisopentadecanoyl-glycerol-3-phosphate O-acyltransferase (EC 2.3.1.15), encoded by PCC8801_RS13785 and PCC8801_RS08805.
- fa4coa + 1-anteisopentadecanoyl-sn-glycerol 3-phosphate → CoA + H+ + 1,2-dianteisopentadecanoyl-sn-glycerol 3-phosphate in the cytosol. anteisopentadecanoyl-1-acylglycerol-3-phosphate O-acyltransferase (EC 2.3.1.51), encoded by PCC8801_RS06225 and PCC8801_RS20555.
- CTP + 1,2-dianteisopentadecanoyl-sn-glycerol 3-phosphate ⇌ PPi + H+ + CDP-1,2-dianteisopentadecanoylglycerol in the cytosol. anteisopentadecanoyl-phosphatidate cytidylyltransferase (EC 2.7.7.41), encoded by PCC8801_RS10900.
- Glycerol-3-phosphate + CDP-1,2-dianteisopentadecanoylglycerol ⇌ CMP + Dianteisopentadecanoylphosphatidylglycerophosphate in the cytosol. anteisopentadecanoyl-CDPdiacylglycerol:sn-glycerol-3-phosphate 3-phosphatidyltransferase (EC 2.7.8.5), encoded by PCC8801_RS18700.
- ATP + 1,2-Dianteisopentadecanoyl-sn-glycerol ⇌ ADP + 1,2-dianteisopentadecanoyl-sn-glycerol 3-phosphate in the cytosol. anteisopentadecanoyl-Diacylglycerol kinase (EC 2.7.1.107), encoded by PCC8801_RS11080.
- CoA + 2 H+ + 12-methyl-tridecanoyl-ACP ⇌ fa1coa + ACP in the cytosol. 12-methyl-tridecanoyl-ACP:[acyl-carrier-protein] transferase (EC 2.3.1.0), encoded by PCC8801_RS14745 and PCC8801_RS08795 and PCC8801_RS14770.
- fa1coa + 1-isotetradecanoyl-sn-glycerol 3-phosphate → CoA + H+ + 1,2-diisotetradecanoyl-sn-glycerol 3-phosphate in the cytosol. isotetradecanoyl-1-acylglycerol-3-phosphate O-acyltransferase (EC 2.3.1.51), encoded by PCC8801_RS06225 and PCC8801_RS20555.
- CTP + 1,2-diisotetradecanoyl-sn-glycerol 3-phosphate ⇌ PPi + H+ + CDP-1,2-diisotetradecanoylglycerol in the cytosol. isotetradecanoyl-phosphatidate cytidylyltransferase (EC 2.7.7.41), encoded by PCC8801_RS10900.
- Glycerol-3-phosphate + CDP-1,2-diisotetradecanoylglycerol ⇌ CMP + Diisotetradecanoylphosphatidylglycerophosphate in the cytosol. isotetradecanoyl-CDPdiacylglycerol:sn-glycerol-3-phosphate 3-phosphatidyltransferase (EC 2.7.8.5), encoded by PCC8801_RS18700.
- ATP + 1,2-Diisotetradecanoyl-sn-glycerol ⇌ ADP + 1,2-diisotetradecanoyl-sn-glycerol 3-phosphate in the cytosol. isotetradecanoyl-Diacylglycerol kinase (EC 2.7.1.107), encoded by PCC8801_RS11080.
- Glycerol-3-phosphate + fa1coa → CoA + 1-isotetradecanoyl-sn-glycerol 3-phosphate in the cytosol. isotetradecanoyl-glycerol-3-phosphate O-acyltransferase (EC 2.3.1.15), encoded by PCC8801_RS13785 and PCC8801_RS08805.
- CoA + 2 H+ + 15-methyl-hexa-decanoyl-ACP ⇌ fa11coa + ACP in the cytosol. 15-methyl-hexa-decanoyl-ACP:[acyl-carrier-protein] transferase (EC 2.3.1.0), encoded by PCC8801_RS14745 and PCC8801_RS08795 and PCC8801_RS14770.
- Glycerol-3-phosphate + fa11coa → CoA + 1-isoheptadecanoyl-sn-glycerol 3-phosphate in the cytosol. isoheptadecanoyl-glycerol-3-phosphate O-acyltransferase (EC 2.3.1.15), encoded by PCC8801_RS13785 and PCC8801_RS08805.
- fa11coa + 1-isoheptadecanoyl-sn-glycerol 3-phosphate → CoA + H+ + 1,2-diisoheptadecanoyl-sn-glycerol 3-phosphate in the cytosol. isoheptadecanoyl-1-acylglycerol-3-phosphate O-acyltransferase (EC 2.3.1.51), encoded by PCC8801_RS06225 and PCC8801_RS20555.
- ATP + 1,2-Diisoheptadecanoyl-sn-glycerol ⇌ ADP + 1,2-diisoheptadecanoyl-sn-glycerol 3-phosphate in the cytosol. isoheptadecanoyl-Diacylglycerol kinase (EC 2.7.1.107), encoded by PCC8801_RS11080.
- CTP + 1,2-diisoheptadecanoyl-sn-glycerol 3-phosphate ⇌ PPi + H+ + CDP-1,2-diisoheptadecanoylglycerol in the cytosol. isoheptadecanoyl-phosphatidate cytidylyltransferase (EC 2.7.7.41), encoded by PCC8801_RS10900.
- Glycerol-3-phosphate + CDP-1,2-diisoheptadecanoylglycerol ⇌ CMP + Diisoheptadecanoylphosphatidylglycerophosphate in the cytosol. isoheptadecanoyl-CDPdiacylglycerol:sn-glycerol-3-phosphate 3-phosphatidyltransferase (EC 2.7.8.5), encoded by PCC8801_RS18700.
- H2O + Diisoheptadecanoylphosphatidylglycerophosphate → Phosphate + H+ + Diisoheptadecanoylphosphatidylglycerol in the cytosol. isoheptadecanoyl-Phosphatidylglycerophosphate phosphohydrolase (EC 3.1.3.27), no gene assigned.
- 2 Diisoheptadecanoylphosphatidylglycerol → Glycerol + Isoheptadecanoylcardiolipin (B. subtilis) in the cytosol. isoheptadecanoyl-cardiolipin synthase, no gene assigned.
- L-Serine + CDP-1,2-diisoheptadecanoylglycerol → CMP + 2 H+ + Diisoheptadecanoylphosphatidylserine in the cytosol. isoheptadecanoyl-CDPdiacylglycerol-serine O-phosphatidyltransferase (EC 2.7.8.8), no gene assigned.
- 2 H+ + Diisoheptadecanoylphosphatidylserine → CO2 + Diisoheptadecanoylphosphatidylethanolamine in the cytosol. isoheptadecanoyl-phosphatidylserine decarboxylase (EC 4.1.1.65), no gene assigned.
- Isovaleryl-CoA + ACP ⇌ CoA + H+ + isovaleryl-ACP in the cytosol. 3-methylbutanoyl-CoA:[acyl-carrier-protein] transferase (EC 2.3.1.0), encoded by PCC8801_RS14745 and PCC8801_RS08795 and PCC8801_RS14770.
- Malonyl-acyl-carrierprotein- + isovaleryl-ACP → CO2 + ACP + 5-methyl-3-oxo-hexanoyl-ACP in the cytosol. 3-methylbutanoyl-ACP:malonyl-[acyl-carrier-protein] C-acyltransferase (decarboxylating) (EC 2.3.1.0), encoded by PCC8801_RS08800 and PCC8801_RS15850 and PCC8801_RS05755.
- NADPH + H+ + 5-methyl-3-oxo-hexanoyl-ACP ⇌ NADP + 5-methyl-3-hydroxy-hexanoyl-ACP in the cytosol. 5-methyl-3-oxo-hexanoyl-ACP:NADP+ oxidoreductase (EC 1.1.1.0), encoded by PCC8801_RS00260 and PCC8801_RS20815 and PCC8801_RS14885 and PCC8801_RS07650 and PCC8801_RS11610.
- 5-methyl-3-hydroxy-hexanoyl-ACP → H2O + 5-methyl-trans-hex-2-enoyl-ACP in the cytosol. 5-methyl-3-hydroxy-hexanoyl-ACP hydro-lyase (EC 4.2.1.0), no gene assigned.
- NADH + H+ + 5-methyl-trans-hex-2-enoyl-ACP → NAD + 5-methyl-hexanoyl-ACP in the cytosol. 5-methyl-trans-hex-2-enoyl-ACP:NAD+ oxidoreductase (A-specific) (EC 1.3.1.0), encoded by PCC8801_RS10040.
- Malonyl-acyl-carrierprotein- + 5-methyl-hexanoyl-ACP → CO2 + ACP + 7-methyl-3-oxo-octanoyl-ACP in the cytosol. 5-methyl-hexanoyl-ACP:malonyl-[acyl-carrier-protein] C-acyltransferase (decarboxylating) (EC 2.3.1.0), encoded by PCC8801_RS08800 and PCC8801_RS05755 and PCC8801_RS15850.
- NADPH + H+ + 7-methyl-3-oxo-octanoyl-ACP ⇌ NADP + 7-methyl-3-hydroxy-octanoyl-ACP in the cytosol. 7-methyl-3-oxo-octanoyl-ACP:NADP+ oxidoreductase (EC 1.1.1.0), encoded by PCC8801_RS00260 and PCC8801_RS20815 and PCC8801_RS14885 and PCC8801_RS07650 and PCC8801_RS11610.
- 7-methyl-3-hydroxy-octanoyl-ACP → H2O + 7-methyl-trans-oct-2-enoyl-ACP in the cytosol. 7-methyl-3-hydroxy-octanoyl-ACP hydro-lyase (EC 4.2.1.0), no gene assigned.
- NADH + H+ + 7-methyl-trans-oct-2-enoyl-ACP → NAD + 7-methyl-octanoyl-ACP in the cytosol. 7-methyl-trans-oct-2-enoyl-ACP:NAD+ oxidoreductase (A-specific) (EC 1.3.1.0), encoded by PCC8801_RS10040.
- Malonyl-acyl-carrierprotein- + 7-methyl-octanoyl-ACP → CO2 + ACP + 9-methyl-3-oxo-decanoyl-ACP in the cytosol. 7-methyl-octanoyl-ACP:malonyl-[acyl-carrier-protein] C-acyltransferase (decarboxylating) (EC 2.3.1.0), encoded by PCC8801_RS08800 and PCC8801_RS15850 and PCC8801_RS05755.
- NADPH + H+ + 9-methyl-3-oxo-decanoyl-ACP ⇌ NADP + 9-methyl-3-hydroxy-decanoyl-ACP in the cytosol. 9-methyl-3-oxo-decanoyl-ACP:NADP+ oxidoreductase (EC 1.1.1.0), encoded by PCC8801_RS00260 and PCC8801_RS20815 and PCC8801_RS14885 and PCC8801_RS07650 and PCC8801_RS11610.
- 9-methyl-3-hydroxy-decanoyl-ACP → H2O + 9-methyl-trans-dec-2-enoyl-ACP in the cytosol. 9-methyl-3-hydroxy-decanoyl-ACP hydro-lyase (EC 4.2.1.0), no gene assigned.
- NADH + H+ + 9-methyl-trans-dec-2-enoyl-ACP → NAD + 9-methyl-decanoyl-ACP in the cytosol. 9-methyl-trans-dec-2-enoyl-ACP:NAD+ oxidoreductase (A-specific) (EC 1.3.1.0), encoded by PCC8801_RS10040.
- Malonyl-acyl-carrierprotein- + 9-methyl-decanoyl-ACP → CO2 + ACP + 11-methyl-3-oxo-dodecanoyl-ACP in the cytosol. 9-methyl-decanoyl-ACP:malonyl-[acyl-carrier-protein] C-acyltransferase (decarboxylating) (EC 2.3.1.0), encoded by PCC8801_RS08800 and PCC8801_RS15850 and PCC8801_RS05755.
- NADPH + H+ + 11-methyl-3-oxo-dodecanoyl-ACP ⇌ NADP + 11-methyl-3-hydroxy-dodecanoyl-ACP in the cytosol. 11-methyl-3-oxo-dodecanoyl-ACP:NADP+ oxidoreductase (EC 1.1.1.0), encoded by PCC8801_RS00260 and PCC8801_RS20815 and PCC8801_RS14885 and PCC8801_RS07650 and PCC8801_RS11610.
- 11-methyl-3-hydroxy-dodecanoyl-ACP → H2O + 11-methyl-trans-dodec-2-enoyl-ACP in the cytosol. 11-methyl-3-hydroxy-dodecanoyl-ACP hydro-lyase (EC 4.2.1.0), no gene assigned.
- NADH + H+ + 11-methyl-trans-dodec-2-enoyl-ACP → NAD + 11-methyl-dodecanoyl-ACP in the cytosol. 11-methyl-trans-dodec-2-enoyl-ACP:NAD+ oxidoreductase (A-specific) (EC 1.3.1.0), encoded by PCC8801_RS10040.
- Malonyl-acyl-carrierprotein- + 11-methyl-dodecanoyl-ACP → CO2 + ACP + 13-methyl-3-oxo-tetra-decanoyl-ACP in the cytosol. 11-methyl-dodecanoyl-ACP:malonyl-[acyl-carrier-protein] C-acyltransferase (decarboxylating) (EC 2.3.1.0), encoded by PCC8801_RS08800 and PCC8801_RS15850 and PCC8801_RS05755.
- NADPH + H+ + 13-methyl-3-oxo-tetra-decanoyl-ACP ⇌ NADP + 13-methyl-3-hydroxy-tetra-decanoyl-ACP in the cytosol. 13-methyl-3-oxo-tetra-decanoyl-ACP:NADP+ oxidoreductase (EC 1.1.1.0), encoded by PCC8801_RS00260 and PCC8801_RS20815 and PCC8801_RS14885 and PCC8801_RS07650 and PCC8801_RS11610.
- 13-methyl-3-hydroxy-tetra-decanoyl-ACP → H2O + 13-methyl-trans-tetra-dec-2-enoyl-ACP in the cytosol. 13-methyl-3-hydroxy-tetra-decanoyl-ACP hydro-lyase (EC 4.2.1.0), no gene assigned.
- NADH + H+ + 13-methyl-trans-tetra-dec-2-enoyl-ACP → NAD + 13-methyl-tetra-decanoyl-ACP in the cytosol. 13-methyl-trans-tetra-dec-2-enoyl-ACP:NAD+ oxidoreductase (A-specific) (EC 1.3.1.0), encoded by PCC8801_RS10040.
- Malonyl-acyl-carrierprotein- + 13-methyl-tetra-decanoyl-ACP → CO2 + ACP + 15-methyl-3-oxo-hexa-decanoyl-ACP in the cytosol. 13-methyl-tetra-decanoyl-ACP:malonyl-[acyl-carrier-protein] C-acyltransferase (decarboxylating) (EC 2.3.1.0), encoded by PCC8801_RS08800 and PCC8801_RS05755 and PCC8801_RS15850.
- NADPH + H+ + 15-methyl-3-oxo-hexa-decanoyl-ACP ⇌ NADP + 15-methyl-3-hydroxy-hexa-decanoyl-ACP in the cytosol. 15-methyl-3-oxo-hexa-decanoyl-ACP:NADP+ oxidoreductase (EC 1.1.1.0), encoded by PCC8801_RS00260 and PCC8801_RS20815 and PCC8801_RS14885 and PCC8801_RS07650 and PCC8801_RS11610.
- 15-methyl-3-hydroxy-hexa-decanoyl-ACP → H2O + 15-methyl-trans-hexa-dec-2-enoyl-ACP in the cytosol. 15-methyl-3-hydroxy-hexa-decanoyl-ACP hydro-lyase (EC 4.2.1.0), no gene assigned.
- NADH + H+ + 15-methyl-trans-hexa-dec-2-enoyl-ACP → NAD + 15-methyl-hexa-decanoyl-ACP in the cytosol. 15-methyl-trans-hexa-dec-2-enoyl-ACP:NAD+ oxidoreductase (A-specific) (EC 1.3.1.0), encoded by PCC8801_RS10040.
- NADPH + H+ + 4-methyl-3-oxo-pentanoyl-ACP ⇌ NADP + 4-methyl-3-hydroxy-pentanoyl-ACP in the cytosol. 4-methyl-3-oxo-pentanoyl-ACP:NADP+ oxidoreductase (EC 1.1.1.0), encoded by PCC8801_RS00260 and PCC8801_RS20815 and PCC8801_RS14885 and PCC8801_RS07650 and PCC8801_RS11610.
- NADPH + H+ + 4-methyl-3-oxo-hexanoyl-ACP ⇌ NADP + 4-methyl-3-hydroxy-hexanoyl-ACP in the cytosol. 4-methyl-3-oxo-hexanoyl-ACP:NADP+ oxidoreductase (EC 1.1.1.0), encoded by PCC8801_RS00260 and PCC8801_RS20815 and PCC8801_RS14885 and PCC8801_RS07650 and PCC8801_RS11610.
- 4-methyl-3-hydroxy-hexanoyl-ACP → H2O + 4-methyl-trans-hex-2-enoyl-ACP in the cytosol. 4-methyl-3-hydroxy-hexanoyl-ACP hydro-lyase (EC 4.2.1.0), no gene assigned.
- NADH + H+ + 4-methyl-trans-hex-2-enoyl-ACP → NAD + 4-methyl-hexanoyl-ACP in the cytosol. 4-methyl-trans-hex-2-enoyl-ACP:NAD+ oxidoreductase (A-specific) (EC 1.3.1.0), encoded by PCC8801_RS10040.
- Malonyl-acyl-carrierprotein- + 4-methyl-hexanoyl-ACP → CO2 + ACP + 6-methyl-3-oxo-octanoyl-ACP in the cytosol. 4-methyl-hexanoyl-ACP:malonyl-[acyl-carrier-protein] C-acyltransferase (decarboxylating) (EC 2.3.1.0), encoded by PCC8801_RS08800 and PCC8801_RS15850 and PCC8801_RS05755.
- NADPH + H+ + 6-methyl-3-oxo-octanoyl-ACP ⇌ NADP + 6-methyl-3-hydroxy-octanoyl-ACP in the cytosol. 6-methyl-3-oxo-octanoyl-ACP:NADP+ oxidoreductase (EC 1.1.1.0), encoded by PCC8801_RS00260 and PCC8801_RS20815 and PCC8801_RS14885 and PCC8801_RS07650 and PCC8801_RS11610.
- 6-methyl-3-hydroxy-octanoyl-ACP → H2O + 6-methyl-trans-oct-2-enoyl-ACP in the cytosol. 6-methyl-3-hydroxy-octanoyl-ACP hydro-lyase (EC 4.2.1.0), no gene assigned.
- NADH + H+ + 6-methyl-trans-oct-2-enoyl-ACP → NAD + 6-methyl-octanoyl-ACP in the cytosol. 6-methyl-trans-oct-2-enoyl-ACP:NAD+ oxidoreductase (A-specific) (EC 1.3.1.0), encoded by PCC8801_RS10040.
- Malonyl-acyl-carrierprotein- + 6-methyl-octanoyl-ACP → CO2 + ACP + 8-methyl-3-oxo-decanoyl-ACP in the cytosol. 6-methyl-octanoyl-ACP:malonyl-[acyl-carrier-protein] C-acyltransferase (decarboxylating) (EC 2.3.1.0), encoded by PCC8801_RS08800 and PCC8801_RS05755 and PCC8801_RS15850.
- NADPH + H+ + 8-methyl-3-oxo-decanoyl-ACP ⇌ NADP + 8-methyl-3-hydroxy-decanoyl-ACP in the cytosol. 8-methyl-3-oxo-decanoyl-ACP:NADP+ oxidoreductase (EC 1.1.1.0), encoded by PCC8801_RS00260 and PCC8801_RS20815 and PCC8801_RS14885 and PCC8801_RS07650 and PCC8801_RS11610.
- 8-methyl-3-hydroxy-decanoyl-ACP → H2O + 8-methyl-trans-dec-2-enoyl-ACP in the cytosol. 8-methyl-3-hydroxy-decanoyl-ACP hydro-lyase (EC 4.2.1.0), no gene assigned.
- NADH + H+ + 8-methyl-trans-dec-2-enoyl-ACP → NAD + 8-methyl-decanoyl-ACP in the cytosol. 8-methyl-trans-dec-2-enoyl-ACP:NAD+ oxidoreductase (A-specific) (EC 1.3.1.0), encoded by PCC8801_RS10040.
- Malonyl-acyl-carrierprotein- + 8-methyl-decanoyl-ACP → CO2 + ACP + 10-methyl-3-oxo-dodecanoyl-ACP in the cytosol. 8-methyl-decanoyl-ACP:malonyl-[acyl-carrier-protein] C-acyltransferase (decarboxylating) (EC 2.3.1.0), encoded by PCC8801_RS08800 and PCC8801_RS05755 and PCC8801_RS15850.
- NADPH + H+ + 10-methyl-3-oxo-dodecanoyl-ACP ⇌ NADP + 10-methyl-3-hydroxy-dodecanoyl-ACP in the cytosol. 10-methyl-3-oxo-dodecanoyl-ACP:NADP+ oxidoreductase (EC 1.1.1.0), encoded by PCC8801_RS00260 and PCC8801_RS20815 and PCC8801_RS14885 and PCC8801_RS07650 and PCC8801_RS11610.